# RNA processing > pre-mRNA splicing > U2-type-intron-specific major spliceosome > U4/U6 U5 small nuclear ribonucleoprotein particle (snRNP) > protein factor (SNU23)

Organism: Capsicum annuum
Source: MapMan bin assignment (PLAZA 5.0)

Genes assigned to this bin (1):
- CAN.G1715.16

Identifier: 16.2.1.5.2
Parent bin: RNA processing > pre-mRNA splicing > U2-type-intron-specific major spliceosome > U4/U6 U5 small nuclear ribonucleoprotein particle (snRNP)
